L-cysteine biosynthesis in Deinococcus cellulosilyticus NBRC 106333 = KACC 11606

Class: Amino-acid biosynthesis. Proteins placed by automatic annotation (unreviewed entries).

Sub-pathway: L-cysteine from L-serine
Step 1 of 2: serine O-acetyltransferase (EC 2.3.1.30). Genes: cysE (DC3_53660, A0A511NBJ3)
  L-serine + acetyl-CoA = O-acetyl-L-serine + CoA [RHEA:24560]
